AGORA2 Bacteroides faecis ERR1022362: Exchange/demand reaction
Organism: Bacteroides faecis ERR1022362
133 reactions and 108 genes.

1. Demand for ATP, Cytosolic
   ATP + H2O -> ADP + H+ + phosphate  (cytosol)

2. DNA replication
   -> DNA replication  (cytosol)
   Genes: ERR1022362.contigs.RAST.CDS.1045 and ERR1022362.contigs.RAST.CDS.3925 and ERR1022362.contigs.RAST.CDS.2054 and ERR1022362.contigs.RAST.CDS.5237 and ERR1022362.contigs.RAST.CDS.1323 and (ERR1022362.contigs.RAST.CDS.5190 or ERR1022362.contigs.RAST.CDS.3730) and ERR1022362.contigs.RAST.CDS.447 and ERR1022362.contigs.RAST.CDS.1946 and ERR1022362.contigs.RAST.CDS.4413 and unknown gene and ERR1022362.contigs.RAST.CDS.55 and (ERR1022362.contigs.RAST.CDS.5231 or ERR1022362.contigs.RAST.CDS.1028) and unknown gene and (ERR1022362.contigs.RAST.CDS.982 or ERR1022362.contigs.RAST.CDS.4533 or ERR1022362.contigs.RAST.CDS.4471 or ERR1022362.contigs.RAST.CDS.2193 or ERR1022362.contigs.RAST.CDS.4462 or ERR1022362.contigs.RAST.CDS.1545 or ERR1022362.contigs.RAST.CDS.3300 or ERR1022362.contigs.RAST.CDS.3301) and (ERR1022362.contigs.RAST.CDS.981 or ERR1022362.contigs.RAST.CDS.4941 or ERR1022362.contigs.RAST.CDS.978) and unknown genes and ERR1022362.contigs.RAST.CDS.3569 and ERR1022362.contigs.RAST.CDS.5225 and ERR1022362.contigs.RAST.CDS.2921

3. Protein biosynthesis
   -> Protein biosynthesis  (cytosol)
   Genes: ERR1022362.contigs.RAST.CDS.5208 and ERR1022362.contigs.RAST.CDS.4362 and ERR1022362.contigs.RAST.CDS.1422 and ERR1022362.contigs.RAST.CDS.4380 and ERR1022362.contigs.RAST.CDS.2384 and ERR1022362.contigs.RAST.CDS.1928 and ERR1022362.contigs.RAST.CDS.4383 and ERR1022362.contigs.RAST.CDS.1802 and ERR1022362.contigs.RAST.CDS.4371 and ERR1022362.contigs.RAST.CDS.1161 and ERR1022362.contigs.RAST.CDS.67 and ERR1022362.contigs.RAST.CDS.1998 and ERR1022362.contigs.RAST.CDS.4378 and ERR1022362.contigs.RAST.CDS.4403 and ERR1022362.contigs.RAST.CDS.4376 and ERR1022362.contigs.RAST.CDS.1841 and ERR1022362.contigs.RAST.CDS.4374 and unknown gene and ERR1022362.contigs.RAST.CDS.2727 and ERR1022362.contigs.RAST.CDS.52 and ERR1022362.contigs.RAST.CDS.4358 and ERR1022362.contigs.RAST.CDS.4381 and ERR1022362.contigs.RAST.CDS.1277 and ERR1022362.contigs.RAST.CDS.4369 and ERR1022362.contigs.RAST.CDS.4988 and ERR1022362.contigs.RAST.CDS.4621 and unknown gene and ERR1022362.contigs.RAST.CDS.4409 and unknown gene and ERR1022362.contigs.RAST.CDS.5255 and ERR1022362.contigs.RAST.CDS.1801 and ERR1022362.contigs.RAST.CDS.4385 and ERR1022362.contigs.RAST.CDS.5254 and ERR1022362.contigs.RAST.CDS.4382 and ERR1022362.contigs.RAST.CDS.205 and ERR1022362.contigs.RAST.CDS.4389 and (ERR1022362.contigs.RAST.CDS.3089 or ERR1022362.contigs.RAST.CDS.698) and ERR1022362.contigs.RAST.CDS.4384 and ERR1022362.contigs.RAST.CDS.4545 and ERR1022362.contigs.RAST.CDS.4370 and ERR1022362.contigs.RAST.CDS.1289 and ERR1022362.contigs.RAST.CDS.4990 and ERR1022362.contigs.RAST.CDS.2635 and ERR1022362.contigs.RAST.CDS.4360 and ERR1022362.contigs.RAST.CDS.4379 and ERR1022362.contigs.RAST.CDS.1278 and ERR1022362.contigs.RAST.CDS.4373 and ERR1022362.contigs.RAST.CDS.207 and ERR1022362.contigs.RAST.CDS.4386 and ERR1022362.contigs.RAST.CDS.1800 and ERR1022362.contigs.RAST.CDS.748 and ERR1022362.contigs.RAST.CDS.4377 and ERR1022362.contigs.RAST.CDS.3184 and ERR1022362.contigs.RAST.CDS.2360 and ERR1022362.contigs.RAST.CDS.2053 and ERR1022362.contigs.RAST.CDS.946 and ERR1022362.contigs.RAST.CDS.4387 and ERR1022362.contigs.RAST.CDS.4372 and ERR1022362.contigs.RAST.CDS.1280 and ERR1022362.contigs.RAST.CDS.4390 and ERR1022362.contigs.RAST.CDS.4395 and ERR1022362.contigs.RAST.CDS.4361 and ERR1022362.contigs.RAST.CDS.4367 and ERR1022362.contigs.RAST.CDS.4394 and unknown gene and ERR1022362.contigs.RAST.CDS.4396 and ERR1022362.contigs.RAST.CDS.4363 and ERR1022362.contigs.RAST.CDS.4989 and ERR1022362.contigs.RAST.CDS.4481 and unknown gene and ERR1022362.contigs.RAST.CDS.208 and ERR1022362.contigs.RAST.CDS.4375 and ERR1022362.contigs.RAST.CDS.1619 and ERR1022362.contigs.RAST.CDS.4368 and unknown gene and ERR1022362.contigs.RAST.CDS.2126 and ERR1022362.contigs.RAST.CDS.1276

4. RNA transcription
   -> RNA transcription  (cytosol)
   Genes: ERR1022362.contigs.RAST.CDS.5230 and unknown gene and ERR1022362.contigs.RAST.CDS.2117 and ERR1022362.contigs.RAST.CDS.4359 and ERR1022362.contigs.RAST.CDS.4392 and unknown gene and ERR1022362.contigs.RAST.CDS.3787 and ERR1022362.contigs.RAST.CDS.4393 and unknown genes and ERR1022362.contigs.RAST.CDS.2071 and ERR1022362.contigs.RAST.CDS.69 and ERR1022362.contigs.RAST.CDS.1710

Boundary reactions, cytosol, leaves the system: 4-Hydroxy-benzyl alcohol; 5-deoxyribose.

Boundary reactions, extracellular space, both ways: (S)-propane-1,2-diol; meso-2,6-Diaminoheptanedioate; 4-Aminobenzoate; Acetate; Adenine; Adenosine; Adenosylcobalamin; L-alanine; L-arabinose; Arabinotriose; L-arginine; Arsenobetaine; L-asparagine; L-aspartate; Biotin; benzoate; Benzamide; calcium(2+); Cob(I)alamin; Cob(II)alamin; Cadmium; cellobiose; cholesterol; Citrate; Chloride; Carbon dioxide; Co2+; chromate; crotonobetaine; Cu2+; L-cysteine; Cytidine; 2-deoxyadenosine; Deoxycytidine; Deoxyguanosine; Deoxyinosine; Deoxyuridine; Fe2+; Fe3+; Folate; Formate; Fumarate; galactitol; D-Galacturonate; gamma-butyrobetaine; D-glucose; D-glucuronate; L-glutamine; L-glutamate; Glycine; glycine betaine; Glycerol; Guanosine; Oxidized glutathione; Guanine; proton; Hydrogen; Water; Hg2+; L-histidine; Hypoxanthine; L-isoleucine; Indole; Inosine; Isobutyrate, 2-Methylpropanoate; Isocaproate; Isovalerate, 3-Methylbutanoate; potassium; D-lactate; L-lactate; Lactose; L-leucine; L-lysine; Maltose; D-Mannose; L-methionine; magnesium; Mn2+; Menaquinone 8; Sodium; Nicotinate; Nicotinamide; Ammonium; Nitrate; O2; octadecanoate (n-C18:0); Ornithine; Orotate; Lead; L-phenylalanine; Protoheme; hydrogenphosphate; (R)-Pantothenate; Propionate; Diphosphate; L-proline; Putrescine; Pyridoxamine; Pyridoxal; Pyridoxal 5-phosphate; Pyridoxine; Pyruvate; Raffinose; Riboflavin; L-Rhamnose; L-serine; Siroheme; sulfate; Spermidine; Stachyose; Succinate; Sucrose; Thiamin; L-threonine; Thymidine; L-tryptophan; thiosulfate(2-); tetradecanoate (n-C14:0); L-tyrosine; uracil; Urea; Uridine; L-valine; Xanthine; aldehydo-D-xylose; Zinc.

Boundary reactions, cytosol, both ways: Produced biomass.